Organism: Stenomitos frigidus ULC18. Proteins placed by automatic annotation (unreviewed entries).

Sub-pathway: cob(II)yrinate a,c-diamide from sirohydrochlorin (anaerobic route)
Step 6 of 10: cobalt-precorrin-5B (C(1))-methyltransferase (EC 2.1.1.195). Genes: cbiD (C7B82_10320, A0A2T1EB26)
  Co-precorrin-5B + S-adenosyl-L-methionine = Co-precorrin-6A + S-adenosyl-L-homocysteine [RHEA:26285]
Step 10 of 10: cobyrinate a,c-diamide synthase (glutamine-hydrolyzing) (EC 6.3.5.11). Genes: cbiA (C7B82_14000, A0A2T1E6E5)
  cob(II)yrinate + 2 L-glutamine + 2 ATP + 2 H2O = cob(II)yrinate a,c diamide + 2 L-glutamate + 2 ADP + 2 phosphate + 2 H(+) [RHEA:26289]

Sub-pathway: adenosylcobalamin from cob(II)yrinate a,c-diamide
Step 5 of 7: adenosylcobinamide-phosphate guanylyltransferase (EC 2.7.7.62); adenosylcobinamide kinase (EC 2.7.1.156). Genes: C7B82_15455 (A0A2T1E4U8)
  adenosylcob(III)inamide phosphate + GTP + H(+) = adenosylcob(III)inamide-GDP + diphosphate [RHEA:22712]
  adenosylcob(III)inamide + GTP = adenosylcob(III)inamide phosphate + GDP + H(+) [RHEA:15765]
  adenosylcob(III)inamide + ATP = adenosylcob(III)inamide phosphate + ADP + H(+) [RHEA:15769]
Step 7 of 7: adenosylcobinamide-GDP ribazoletransferase (EC 2.7.8.26). Genes: cobS (C7B82_20880, A0A2T1DZQ0)
  alpha-ribazole + adenosylcob(III)inamide-GDP = adenosylcob(III)alamin + GMP + H(+) [RHEA:16049]
  alpha-ribazole 5'-phosphate + adenosylcob(III)inamide-GDP = adenosylcob(III)alamin 5'-phosphate + GMP + H(+) [RHEA:23560]

Not placed at a step:
Member: threonine-phosphate decarboxylase (EC 4.1.1.81). Genes: C7B82_13115 (A0A2T1E761)
  O-phospho-L-threonine + H(+) = (R)-1-aminopropan-2-yl phosphate + CO2 [RHEA:11492]
Other members. Genes: C7B82_31105 (A0A2T1DSH3), C7B82_31115 (A0A2T1DSL0), cobM (C7B82_27630, A0A2T1DUR7), cobD (C7B82_24365, A0A2T1DX96), cbiM (C7B82_22665, A0A2T1DYR4), cbiN (C7B82_22660, A0A2T1DZ22), cobJ (C7B82_21370, A0A2T1DZG3), C7B82_21355 (A0A2T1DZH1), C7B82_21360 (A0A2T1DZP5), C7B82_17640 (A0A2T1E2N9), cbiT (C7B82_14325, A0A2T1E5M2), C7B82_09005 (A0A2T1ECJ3), cobQ (C7B82_06485, A0A2T1EGH5)

Pathway: adenosylcobalamin biosynthesis (cofactor biosynthesis) in Stenomitos frigidus ULC18.
